Arginine biosynthesis - Mangrovibacter phragmitis
KEGG pathway mphg00220
Organism: Mangrovibacter phragmitis (Prokaryotes > Bacteria > Enterobacteria > Mangrovibacter)
Genes are placed on KEGG's reference pathway by orthology. The organism may not use every step.
Class: Metabolism > Amino acid metabolism

## Ornithine biosynthesis, glutamate => ornithine (module M00028, complete in this genome)
1) L-Glutamate => N-Acetyl-L-glutamate. Acetyl-CoA + L-Glutamate <=> CoA + N-Acetyl-L-glutamate (R00259, EC 2.3.1.1). Catalysed by amino-acid N-acetyltransferase: argA (MPHASIOC01_003224).
2) N-Acetyl-L-glutamate => N-Acetyl-L-glutamate 5-phosphate. ATP + N-Acetyl-L-glutamate <=> ADP + N-Acetyl-L-glutamate 5-phosphate (R02649, EC 2.7.2.8). Catalysed by acetylglutamate kinase: argB (MPHASIOC01_005294).
3) N-Acetyl-L-glutamate 5-phosphate => N-Acetyl-L-glutamate 5-semialdehyde. N-Acetyl-L-glutamate 5-semialdehyde + Orthophosphate + NADP+ <=> N-Acetyl-L-glutamate 5-phosphate + NADPH + H+ (R03443, EC 1.2.1.38). Catalysed by N-acetyl-gamma-glutamyl-phosphate reductase: argC (MPHASIOC01_005295).
4) N-Acetyl-L-glutamate 5-semialdehyde => N-Acetylornithine. N-Acetylornithine + 2-Oxoglutarate <=> N-Acetyl-L-glutamate 5-semialdehyde + L-Glutamate (R02283, EC 2.6.1.11). Catalysed by acetylornithine/N-succinyldiaminopimelate aminotransferase: MPHASIOC01_003825.
5) N-Acetylornithine => L-Ornithine. N-Acetylornithine + H2O <=> Acetate + L-Ornithine (R00669, EC 3.5.1.16). Catalysed by acetylornithine deacetylase: argE (MPHASIOC01_005296).

## Arginine biosynthesis, ornithine => arginine (module M00844, complete in this genome)
1) Carbamoyl phosphate + L-Ornithine => L-Citrulline. Carbamoyl phosphate + L-Ornithine <=> Orthophosphate + L-Citrulline (R01398, EC 2.1.3.3). Catalysed by ornithine carbamoyltransferase: argF (MPHASIOC01_004856), argF (MPHASIOC01_004863).
2) L-Citrulline + L-Aspartate => N-(L-Arginino)succinate. ATP + L-Citrulline + L-Aspartate <=> AMP + Diphosphate + N-(L-Arginino)succinate (R01954, EC 6.3.4.5). Catalysed by argininosuccinate synthase: MPHASIOC01_005293.
3) N-(L-Arginino)succinate => L-Arginine + Fumarate. N-(L-Arginino)succinate <=> Fumarate + L-Arginine (R01086, EC 4.3.2.1). Catalysed by argininosuccinate lyase: argH (MPHASIOC01_003504), argH (MPHASIOC01_005292).

## Ornithine-ammonia cycle (module M00978, partly present)
1) Ammonia => L-Glutamine. ATP + L-Glutamate + Ammonia <=> ADP + Orthophosphate + L-Glutamine (R00253, EC 6.3.1.2). Catalysed by glutamine synthetase: glnA (MPHASIOC01_005441).
2) L-Glutamine => Carbamoyl phosphate. 2 ATP + L-Glutamine + HCO3- + H2O <=> 2 ADP + Orthophosphate + L-Glutamate + Carbamoyl phosphate (R00575, EC 6.3.5.5). Catalysed by carbamoyl-phosphate synthase large subunit: carB (MPHASIOC01_004559); carbamoyl-phosphate synthase small subunit: carA (MPHASIOC01_004560).
3) Carbamoyl phosphate => L-Citrulline. Reaction R01398 (argF), as in step 1 of module M00844.
4) L-Citrulline => N-(L-Arginino)succinate. Reaction R01954 (MPHASIOC01_005293), as in step 2 of module M00844.
5) N-(L-Arginino)succinate => L-Arginine. Reaction R01086 (argH), as in step 3 of module M00844.
6) L-Arginine => CO2 + Ammonia. Reaction R13308. No gene is listed for this step.

## Further reactions
  N-Acetyl-L-citrulline => L-Citrulline. N-Acetyl-L-citrulline + H2O <=> Acetate + L-Citrulline (R09107, EC 3.5.1.16). Catalysed by acetylornithine deacetylase: argE.
  Ammonia <=> Carbamoyl phosphate. ATP + Ammonia + HCO3- <=> ADP + Carbamoyl phosphate + H2O (R00150, EC 2.7.2.2). Catalysed by carbamate kinase: arcC (MPHASIOC01_004862).
  L-Arginine <=> L-Citrulline. L-Arginine + H2O <=> L-Citrulline + Ammonia (R00552, EC 3.5.3.6). Catalysed by arginine deiminase: arcA (MPHASIOC01_004861).
  L-Glutamine => Ammonia. L-Glutamine + H2O <=> L-Glutamate + Ammonia (R00256, EC 3.5.1.2, 6.3.5.5). Catalysed by glutaminase: glsB (MPHASIOC01_001200); carbamoyl-phosphate synthase large subunit: carB; carbamoyl-phosphate synthase small subunit: carA.
  Urea <=> Urea-1-carboxylate. ATP + Urea + HCO3- <=> ADP + Orthophosphate + Urea-1-carboxylate (R00774, EC 6.3.4.6). Catalysed by urea/guanidine carboxylase: uca (MPHASIOC01_001182), uca (MPHASIOC01_004267).
  Urea-1-carboxylate => CO2. Urea-1-carboxylate + H2O <=> 2 CO2 + 2 Ammonia (R00005, EC 3.5.1.54). Catalysed by allophanate hydrolase: atzF (MPHASIOC01_001181).
  2-Oxoglutarate => L-Glutamate. L-Alanine + 2-Oxoglutarate <=> Pyruvate + L-Glutamate (R00258, EC 2.6.1.2). Catalysed by alanine-synthesizing transaminase: MPHASIOC01_002613.
  2-Oxoglutarate => L-Glutamate. L-Aspartate + 2-Oxoglutarate <=> Oxaloacetate + L-Glutamate (R00355, EC 2.6.1.1). Catalysed by aspartate aminotransferase: MPHASIOC01_000611.

## Modules complete in this genome
  Ornithine biosynthesis, glutamate => ornithine (M00028)
  Arginine biosynthesis, ornithine => arginine (M00844)
